Glutathione metabolism in Halopseudomonas xinjiangensis

Class: Sulfur metabolism. Proteins placed by automatic annotation (unreviewed entries).

Member: gamma-glutamyltransferase (EC 2.3.2.2); glutathione gamma-glutamate hydrolase (EC 3.4.19.13). Genes: SAMN05216421_2567 (A0A1H1WGP8)
  an N-terminal (5-L-glutamyl)-[peptide] + an alpha-amino acid = 5-L-glutamyl amino acid + an N-terminal L-alpha-aminoacyl-[peptide] [RHEA:23904]
  an S-substituted glutathione + H2O = an S-substituted L-cysteinylglycine + L-glutamate [RHEA:59468]
  glutathione + H2O = L-cysteinylglycine + L-glutamate [RHEA:28807]
Member: glutathione gamma-glutamate hydrolase (EC 3.4.19.13); gamma-glutamyltransferase (EC 2.3.2.2). Genes: SAMN05216421_2809 (A0A1H1XC75)
  an S-substituted glutathione + H2O = an S-substituted L-cysteinylglycine + L-glutamate [RHEA:59468]
  glutathione + H2O = L-cysteinylglycine + L-glutamate [RHEA:28807]
  an N-terminal (5-L-glutamyl)-[peptide] + an alpha-amino acid = 5-L-glutamyl amino acid + an N-terminal L-alpha-aminoacyl-[peptide] [RHEA:23904]
